A KEGG organism pathway
Organism: Deinococcus puniceus (Prokaryotes > Bacteria > Deinococcota > Deinococcus)
Projected from a reference pathway through KEGG orthologs, so not all of it need apply to this organism.

Reactions:
- L-Glutamate => L-Glutamyl 5-phosphate. ATP + L-Glutamate <=> ADP + L-Glutamyl 5-phosphate (R00239, EC 2.7.2.11). Catalysed by glutamate 5-kinase: SU48_08410.
- L-Glutamyl 5-phosphate => L-Glutamate 5-semialdehyde. L-Glutamate 5-semialdehyde + Orthophosphate + NADP+ <=> L-Glutamyl 5-phosphate + NADPH + H+ (R03313, EC 1.2.1.41). Catalysed by glutamate-5-semialdehyde dehydrogenase: SU48_09770.

The pathway described above: Carbapenem biosynthesis - Deinococcus puniceus
KEGG pathway dpu00332
Class: Metabolism > Biosynthesis of other secondary metabolites
